# Cysteine and methionine metabolism - Nitrogeniibacter mangrovi
KEGG pathway azq00270
Organism: Nitrogeniibacter mangrovi (Prokaryotes > Bacteria > Betaproteobacteria > Nitrogeniibacter)
The steps and any description are KEGG's general ones. This genome's genes are matched to them by orthology.
Class: Metabolism > Amino acid metabolism

Cysteine biosynthesis, serine => cysteine (module M00021, complete in this genome)
(1) L-Serine <=> O-Acetyl-L-serine. L-Serine + Acetyl-CoA <=> O-Acetyl-L-serine + CoA (R00586, EC 2.3.1.30). Catalysed by serine O-acetyltransferase: cysE (G3580_19135), cysE (G3580_10610).
(2) O-Acetyl-L-serine + Hydrogen sulfide => L-Cysteine. O-Acetyl-L-serine + Hydrogen sulfide <=> L-Cysteine + Acetate (R00897, EC 2.5.1.47). Catalysed by cysteine synthase: cysK (G3580_05095).

Methionine biosynthesis, aspartate => homoserine => methionine (module M00017, partly present)
(1) L-Aspartate => 4-Phospho-L-aspartate. ATP + L-Aspartate <=> ADP + 4-Phospho-L-aspartate (R00480, EC 2.7.2.4). Catalysed by aspartate kinase: G3580_10790.
(2) 4-Phospho-L-aspartate => L-Aspartate 4-semialdehyde. L-Aspartate 4-semialdehyde + Orthophosphate + NADP+ <=> 4-Phospho-L-aspartate + NADPH + H+ (R02291, EC 1.2.1.11). Catalysed by aspartate-semialdehyde dehydrogenase: asd (G3580_11405).
(3) L-Aspartate 4-semialdehyde <=> L-Homoserine. Reaction R01773 or R01775. No gene is listed for this step.
(4) L-Homoserine <=> O-Succinyl-L-homoserine. Succinyl-CoA + L-Homoserine <=> CoA + O-Succinyl-L-homoserine (R01777, EC 2.3.1.46). Catalysed by homoserine O-acetyltransferase/O-succinyltransferase: G3580_18410, G3580_18575, G3580_01440.
(5) O-Succinyl-L-homoserine => L-Cystathionine. Reaction R03260. No gene is listed for this step.
(6) From the product of step 3: L-Homoserine => O-Phospho-L-homoserine. Reaction R01771. No gene is listed for this step.
(7) O-Phospho-L-homoserine => L-Cystathionine. Reaction R13363. No gene is listed for this step.
(8) L-Cystathionine => L-Homocysteine. L-Cystathionine + H2O <=> L-Homocysteine + Ammonia + Pyruvate (R01286, EC 4.4.1.13). Catalysed by cysteine-S-conjugate beta-lyase: G3580_16220.
(9) L-Homocysteine => L-Methionine. 5-Methyltetrahydrofolate + L-Homocysteine <=> Tetrahydrofolate + L-Methionine (R00946, EC 2.1.1.13). Catalysed by 5-methyltetrahydrofolate--homocysteine methyltransferase: metH (G3580_17730).

Methionine degradation (module M00035, partly present)
(1) L-Methionine => S-Adenosyl-L-methionine. Orthophosphate + Diphosphate + S-Adenosyl-L-methionine <=> ATP + L-Methionine + H2O (R00177, EC 2.5.1.6). Catalysed by S-adenosylmethionine synthetase: G3580_02585.
(2) S-Adenosyl-L-methionine => S-Adenosyl-L-homocysteine. Reaction R04858. No gene is listed for this step.
(3) S-Adenosyl-L-homocysteine => L-Homocysteine. S-Adenosyl-L-homocysteine + H2O <=> Adenosine + L-Homocysteine (R00192, EC 3.13.2.1). Catalysed by adenosylhomocysteinase: G3580_17860.
(4) L-Serine + L-Homocysteine => L-Cystathionine. Reaction R01290. No gene is listed for this step.

Further reactions
- S-Adenosyl-L-methionine => S-Adenosylmethioninamine. S-Adenosyl-L-methionine + H+ <=> S-Adenosylmethioninamine + CO2 (R00178, EC 4.1.1.50). Catalysed by S-adenosylmethionine decarboxylase: speD (G3580_19725).
- S-Adenosylmethioninamine => 5'-Methylthioadenosine. S-Adenosylmethioninamine + Putrescine <=> 5'-Methylthioadenosine + Spermidine (R01920, EC 2.5.1.16). Catalysed by spermidine synthase: speE (G3580_19720), G3580_00765, G3580_10630.
- 5'-Methylthioadenosine => S-Methyl-5-thio-D-ribose 1-phosphate. 5'-Methylthioadenosine + Orthophosphate <=> Adenine + S-Methyl-5-thio-D-ribose 1-phosphate (R01402, EC 2.4.2.28). Catalysed by purine-nucleoside/S-methyl-5'-thioadenosine phosphorylase / adenosine deaminase: pgeF (G3580_10750).
- S-Methyl-5-thio-D-ribose 1-phosphate <=> S-Methyl-5-thio-D-ribulose 1-phosphate (R04420, EC 5.3.1.23). Catalysed by methylthioribose-1-phosphate isomerase: mtnA (G3580_16005).
- 4-Methylthio-2-oxobutanoic acid => L-Methionine. 4-Methylthio-2-oxobutanoic acid + L-Glutamate <=> L-Methionine + 2-Oxoglutarate (R07396, EC 2.6.1.57). Catalysed by aromatic-amino-acid transaminase: G3580_08875.
- L-Methionine => Methanethiol. L-Methionine + H2O <=> Methanethiol + Ammonia + 2-Oxobutanoate (R00654, EC 4.4.1.11). Catalysed by methionine-gamma-lyase: G3580_17890.
- Methanethiol => L-Methionine. O-Acetyl-L-homoserine + Methanethiol <=> L-Methionine + Acetate (R00651, EC 2.5.1.49). Catalysed by O-acetylhomoserine (thiol)-lyase: G3580_03300, G3580_09735.
- 5'-Methylthioadenosine => 5'-S-Methyl-5'-thioinosine. 5'-Methylthioadenosine + H2O <=> 5'-S-Methyl-5'-thioinosine + Ammonia (R09660, EC 3.5.4.31). Catalysed by 5-methylthioadenosine/S-adenosylhomocysteine deaminase: G3580_06820.
- 5'-S-Methyl-5'-thioinosine => S-Methyl-5-thio-D-ribose 1-phosphate. 5'-S-Methyl-5'-thioinosine + Orthophosphate <=> Hypoxanthine + S-Methyl-5-thio-D-ribose 1-phosphate (R09668, EC 2.4.2.44). Catalysed by 5'-methylthioinosine phosphorylase: G3580_10500.
- S-Methyl-5-thio-D-ribulose 1-phosphate <=> S-Methyl-1-thio-D-xylulose 5-phosphate (R12718, EC 5.3.3.23). Catalysed by S-methyl-5-thioribulose 1-phosphate isomerase: G3580_15325.
- S-Methyl-1-thio-D-xylulose 5-phosphate => 1-Deoxy-D-xylulose 5-phosphate. S-Methyl-1-thio-D-xylulose 5-phosphate + Glutathione <=> 1-Deoxy-D-xylulose 5-phosphate + S-(Methylsulfanyl)glutathione (R12946, EC 2.8.4.6). Catalysed by S-methyl-1-thioxylulose 5-phosphate methylthiotransferase: G3580_15320.
- S-Inosyl-L-homocysteine => S-Adenosyl-L-homocysteine. S-Adenosyl-L-homocysteine + H2O <=> S-Inosyl-L-homocysteine + Ammonia (R00193, EC 3.5.4.28). Catalysed by 5-methylthioadenosine/S-adenosylhomocysteine deaminase: G3580_06820.
- L-Homoserine => O-Acetyl-L-homoserine. Acetyl-CoA + L-Homoserine <=> CoA + O-Acetyl-L-homoserine (R01776, EC 2.3.1.31). Catalysed by homoserine O-acetyltransferase/O-succinyltransferase: G3580_18410, G3580_18575, G3580_01440.
- O-Acetyl-L-homoserine => L-Homocysteine. O-Acetyl-L-homoserine + Hydrogen sulfide <=> L-Homocysteine + Acetate (R01287, EC 2.5.1.49). Catalysed by O-acetylhomoserine (thiol)-lyase: G3580_03300, G3580_09735.
- O-Acetyl-L-homoserine => L-Homocysteine. O-Acetyl-L-homoserine + Thiosulfate + Thioredoxin + H+ <=> L-Homocysteine + Sulfite + Thioredoxin disulfide + Acetate (R02026). Catalysed by O-acetylhomoserine (thiol)-lyase: G3580_03300, G3580_09735.
- 2-Oxobutanoate <=> (S)-2-Aminobutanoate. (S)-2-Aminobutanoate + 2-Oxoglutarate <=> 2-Oxobutanoate + L-Glutamate (R10991, EC 2.6.1.42). Catalysed by branched-chain amino acid aminotransferase: G3580_00205, G3580_12200.
- (S)-2-Aminobutanoate => gamma-L-Glutamyl-L-2-aminobutyrate. ATP + L-Glutamate + (S)-2-Aminobutanoate <=> ADP + Orthophosphate + gamma-L-Glutamyl-L-2-aminobutyrate (R10993, EC 6.3.2.2). Catalysed by glutamate---cysteine ligase: gshA (G3580_18455).
- gamma-L-Glutamyl-L-2-aminobutyrate => Ophthalmate. ATP + gamma-L-Glutamyl-L-2-aminobutyrate + Glycine <=> ADP + Orthophosphate + Ophthalmate (R10994, EC 6.3.2.3). Catalysed by glutathione synthase: gshB (G3580_18445).
- O-Succinyl-L-homoserine => L-Homocysteine. O-Succinyl-L-homoserine + Hydrogen sulfide <=> L-Homocysteine + Succinate (R01288, EC 2.5.1.-). Catalysed by O-succinylhomoserine sulfhydrylase: G3580_11345.
- L-Cysteine <=> Pyruvate. L-Cysteine + H2O <=> Hydrogen sulfide + Pyruvate + Ammonia (R00782, EC 4.4.1.13). Catalysed by cysteine-S-conjugate beta-lyase: G3580_16220.
- Mercaptopyruvate => Pyruvate. Mercaptopyruvate + Thioredoxin <=> Hydrogen sulfide + Pyruvate + Thioredoxin disulfide (R03105, EC 2.8.1.2). Catalysed by thiosulfate/3-mercaptopyruvate sulfurtransferase: G3580_19035, G3580_14155.
- L-Cystine => Thiocysteine. L-Cystine + H2O <=> Pyruvate + Ammonia + Thiocysteine (R02408, EC 4.4.1.13). Catalysed by cysteine-S-conjugate beta-lyase: G3580_16220.
- O-Phospho-L-serine <=> 3-Phosphonooxypyruvate. O-Phospho-L-serine + 2-Oxoglutarate <=> 3-Phosphonooxypyruvate + L-Glutamate (R04173, EC 2.6.1.52). Catalysed by phosphoserine aminotransferase: serC (G3580_06830), serC (G3580_07750).
- 3-Phosphonooxypyruvate <=> 3-Phospho-D-glycerate. 3-Phospho-D-glycerate + NAD+ <=> 3-Phosphonooxypyruvate + NADH + H+ (R01513, EC 1.1.1.95). Catalysed by D-3-phosphoglycerate dehydrogenase / 2-oxoglutarate reductase: G3580_04600, G3580_09900.
- O-Phospho-L-serine => L-Cysteine. O-Phospho-L-serine + Hydrogen sulfide <=> L-Cysteine + Orthophosphate (R07274, EC 2.5.1.47). Catalysed by cysteine synthase: cysK.
- O-Acetyl-L-serine => S-Sulfo-L-cysteine. O-Acetyl-L-serine + Thiosulfate <=> S-Sulfo-L-cysteine + Acetate (R03132, EC 2.5.1.144). Catalysed by S-sulfo-L-cysteine synthase (O-acetyl-L-serine-dependent): cysM (G3580_06885).
- (2R)-3-Sulfolactate <=> 3-Sulfopyruvate. (2R)-3-Sulfolactate + NAD+ <=> 3-Sulfopyruvate + NADH + H+ (R07136, EC 1.1.1.37). Catalysed by malate dehydrogenase: G3580_08775.

Modules complete in this genome
- Cysteine biosynthesis, serine => cysteine (M00021)
